# Lipid metabolism > fatty acid biosynthesis > acetyl-CoA generation > plastidial pyruvate dehydrogenase complex > E1 pyruvate dehydrogenase subcomplex > subunit alpha

Organism: Citrus clementina
Source: MapMan bin assignment (PLAZA 5.0)

Genes assigned to this bin (1):
- LOC18049241 (pyruvate dehydrogenase E1 component subunit alpha-3, chloroplastic)

Identifier: 5.1.2.2.1.1
Parent bin: Lipid metabolism > fatty acid biosynthesis > acetyl-CoA generation > plastidial pyruvate dehydrogenase complex > E1 pyruvate dehydrogenase subcomplex
